A KEGG organism pathway
Organism: Bidens hawaiensis (Eukaryotes > Plants > Eudicots > Daisy family)
The steps and any description are KEGG's general ones. This genome's genes are matched to them by orthology.
Only part of this genome's gene assignments is listed here.

Reactions:
- 1D-myo-Inositol 3-phosphate => myo-Inositol. 1D-myo-Inositol 3-phosphate + H2O <=> myo-Inositol + Orthophosphate (R01187, EC 3.1.3.25). Catalysed by inositol-phosphate phosphatase / L-galactose 1-phosphate phosphatase: 143601546.
- myo-Inositol + CDP-diacylglycerol => 1-Phosphatidyl-D-myo-inositol. CDP-diacylglycerol + myo-Inositol <=> CMP + 1-Phosphatidyl-D-myo-inositol (R01802, EC 2.7.8.11). Catalysed by CDP-diacylglycerol--inositol 3-phosphatidyltransferase: 143575172.
- 1-Phosphatidyl-D-myo-inositol => 1,2-Diacyl-sn-glycerol + Inositol 1-phosphate. 1-Phosphatidyl-D-myo-inositol + H2O <=> Inositol 1-phosphate + 1,2-Diacyl-sn-glycerol (R03332, EC 3.1.4.11). Catalysed by phosphatidylinositol phospholipase C, delta: 143592697, 143593723.
- Inositol 1-phosphate => myo-Inositol. Inositol 1-phosphate + H2O <=> myo-Inositol + Orthophosphate (R01185, EC 3.1.3.25). Catalysed by inositol-phosphate phosphatase / L-galactose 1-phosphate phosphatase: 143601546.
- 1,2-Diacyl-sn-glycerol => Phosphatidate. ATP + 1,2-Diacyl-sn-glycerol <=> ADP + Phosphatidate (R02240, EC 2.7.1.107). Catalysed by diacylglycerol kinase (ATP): 143544387, 143548486.
- 1-Phosphatidyl-1D-myo-inositol 4-phosphate => 1-Phosphatidyl-D-myo-inositol 4,5-bisphosphate. ATP + 1-Phosphatidyl-1D-myo-inositol 4-phosphate <=> ADP + 1-Phosphatidyl-D-myo-inositol 4,5-bisphosphate (R03469, EC 2.7.1.68). Catalysed by 1-phosphatidylinositol-4-phosphate 5-kinase: 143618943.
- 1-Phosphatidyl-D-myo-inositol 4,5-bisphosphate => D-myo-Inositol 1,4,5-trisphosphate + 1,2-Diacyl-sn-glycerol. 1-Phosphatidyl-D-myo-inositol 4,5-bisphosphate + H2O <=> D-myo-Inositol 1,4,5-trisphosphate + 1,2-Diacyl-sn-glycerol (R03435, EC 3.1.4.11). Catalysed by phosphatidylinositol phospholipase C, delta: 143592697, 143593723.
- myo-Inositol 4-phosphate => myo-Inositol. myo-Inositol 4-phosphate + H2O <=> myo-Inositol + Orthophosphate (R01186, EC 3.1.3.25). Catalysed by inositol-phosphate phosphatase / L-galactose 1-phosphate phosphatase: 143601546.
- Phytic acid => 1-Diphosinositol pentakisphosphate. ATP + Phytic acid <=> ADP + 1-Diphosinositol pentakisphosphate (R05799, EC 2.7.4.24). Catalysed by inositol-hexakisphosphate/diphosphoinositol-pentakisphosphate 1-kinase: 143550878.
- 5-PP-InsP5 => 1D-myo-Inositol 1,5-bis(diphosphate) 2,3,4,6-tetrakisphosphate. ATP + 5-PP-InsP5 <=> ADP + 1D-myo-Inositol 1,5-bis(diphosphate) 2,3,4,6-tetrakisphosphate (R08964, EC 2.7.4.24). Catalysed by inositol-hexakisphosphate/diphosphoinositol-pentakisphosphate 1-kinase: 143550878.
- 1-Phosphatidyl-1D-myo-inositol 4-phosphate => 1,2-Diacyl-sn-glycerol + 1D-myo-Inositol 1,4-bisphosphate. 1-Phosphatidyl-1D-myo-inositol 4-phosphate + H2O <=> 1D-myo-Inositol 1,4-bisphosphate + 1,2-Diacyl-sn-glycerol (R10952, EC 3.1.4.11). Catalysed by phosphatidylinositol phospholipase C, delta: 143592697, 143593723.

Other genes on the map:
- 143553512: calmodulin-like isoform X1 [K02183]
- 143554941: calmodulin-7 [K02183]
- 143614527: calmodulin [K02183]

Name of this pathway: Phosphatidylinositol signaling system - Bidens hawaiensis
KEGG pathway bhw04070
Class: Environmental Information Processing > Signal transduction
